Pathway: Polyketide sugar unit biosynthesis - Methylovorus sp. MP688
KEGG pathway mep00523
Organism: Methylovorus sp. MP688 (Prokaryotes > Bacteria > Betaproteobacteria > Methylovorus)
Projected from a reference pathway through KEGG orthologs, so not all of it need apply to this organism.
Class: Metabolism > Metabolism of terpenoids and polyketides

dTDP-L-Rha biosynthesis, Glc-1P => dTDP-L-Rha (module M00793, complete in this genome)
1) D-Glucose 1-phosphate => dTDP-glucose. dTTP + D-Glucose 1-phosphate <=> Diphosphate + dTDP-glucose (R02328, EC 2.7.7.24). Catalysed by glucose-1-phosphate thymidylyltransferase: rfbA (MPQ_1521).
2) dTDP-glucose => dTDP-4-oxo-6-deoxy-D-glucose. dTDP-glucose <=> dTDP-4-oxo-6-deoxy-D-glucose + H2O (R06513, EC 4.2.1.46). Catalysed by dTDP-glucose 4,6-dehydratase: rfbB (MPQ_1522).
3) dTDP-4-oxo-6-deoxy-D-glucose <=> dTDP-4-dehydro-beta-L-rhamnose (R06514, EC 5.1.3.13). Catalysed by dTDP-4-dehydrorhamnose 3,5-epimerase: rfbC (MPQ_1520).
4) dTDP-4-dehydro-beta-L-rhamnose => dTDP-L-rhamnose. dTDP-L-rhamnose + NADP+ <=> dTDP-4-dehydro-beta-L-rhamnose + NADPH + H+ (R02777, EC 1.1.1.133). Catalysed by dTDP-4-dehydrorhamnose reductase: rfbD (MPQ_1519).

Compounds on the reference map, across all species
D-Glucose 1-phosphate; dTDP-4-dehydro-beta-L-rhamnose; dTDP-glucose; dTDP-6-deoxy-beta-L-talose; dTDP-L-rhamnose; dTDP-4-amino-4,6-dideoxy-D-glucose; dTDP-D-glucuronate; dTDP-3,4-dioxo-2,6-dideoxy-D-glucose; dTDP-D-fucose; dTDP-4-dimethylamino-4,6-dideoxy-5-C-methyl-D-allose; dTDP-4-oxo-5-C-methyl-L-rhamnose; dTDP-4-amino-4,6-dideoxy-5-C-methyl-D-allose; dTDP-4-oxo-6-deoxy-D-glucose; dTDP-3-oxo-6-deoxy-D-glucose; dTDP-3-oxo-4,6-dideoxy-D-glucose; dTDP-3-amino-3,4,6-trideoxy-D-glucose; dTDP-D-desosamine; dTDP-6-deoxy-D-allose; dTDP-3-methyl-4-oxo-2,6-dideoxy-L-allose; dTDP-L-mycarose; Maltol; dTDP-L-megosamine; dTDP-L-olivose; dTDP-L-oleandrose; dTDP-4-oxo-2,6-dideoxy-D-glucose; dTDP-3-amino-3,6-dideoxy-D-glucose; dTDP-4-oxo-6-deoxy-D-allose; dTDP-4-oxo-2,6-dideoxy-L-mannose; dTDP-4-oxo-2,6-dideoxy-D-allose; dTDP-D-mycaminose; dTDP-3-amino-2,3,6-trideoxy-4-keto-D-glucose; dTDP-5-dimethyl-L-lyxose; dTDP-3-oxo-2,6-dideoxy-D-glucose; dTDP-2,6-dideoxy-D-kanosamine; dTDP-D-angolosamine; dTDP-4-oxo-2,3,6-trideoxy-D-glucose; dTDP-4-amino-2,3,4,6-tetradeoxy-D-glucose; dTDP-D-forosamine; dTDP-3-methyl-4-oxo-2,6-dideoxy-D-glucose; dTDP-3-amino-3,6-dideoxy-alpha-D-galactopyranose; dTDP-3-dimethylamino-3,6-dideoxy-alpha-D-galactopyranose; dTDP-3-dehydro-6-deoxy-alpha-D-galactopyranose; dTDP-3-acetamido-3,6-dideoxy-alpha-D-galactopyranose; dTDP-alpha-D-fucofuranose; dTDP-3-O-methyl-4-oxo-2,6-dideoxy-L-mannose; dTDP-3-N,N-dimethylamino-2,3,6-trideoxy-4-keto-D-glucose; dTDP-3-N,N-dimethylamino-4-oxo-2,3,6-trideoxy-L-allose; dTDP-4-hydroxyamino-4,6-dideoxy-alpha-D-glucose; dTDP-4-deoxy-4-thio-alpha-D-digitoxose; dTDP-3-O-methyl-beta-L-rhamnose; dTDP-4-oxo-alpha-D-xylose; dTDP-4-oxo-2-deoxy-alpha-D-pentos-2-ene; dTDP-4-oxo-2-deoxy-beta-L-xylose; dTDP-4-amino-2,4-dideoxy-beta-L-xylose; dTDP-4-methylamino-2,4-dideoxy-beta-L-xylose; dTDP-4-ethylamino-3-O-methyl-2,4-dideoxy-L-threo-pentopyranose; dTDP-3-methyl-4-oxo-alpha-D-ribopyranose; dTDP-madurosamine

Modules complete in this genome
- dTDP-L-Rha biosynthesis, Glc-1P => dTDP-L-Rha (M00793)

Related pathways
- Novobiocin biosynthesis; Amino sugar and nucleotide sugar metabolism; Streptomycin biosynthesis
